# RNA processing > messenger ribonucleoparticle (mRNP) export > TREX/THO mRNP trafficking complex > UAP56-associated mRNA export factor (MOS11)

Organism: Sorghum bicolor
Source: MapMan bin assignment (PLAZA 5.0)

Genes assigned to this bin (1):
- LOC8084894 (protein MODIFIER OF SNC1 11)

Identifier: 16.10.1.4
Parent bin: RNA processing > messenger ribonucleoparticle (mRNP) export > TREX/THO mRNP trafficking complex
